RNA biosynthesis > RNA polymerase II-dependent transcription > transcription co-activation > SAGA complex > HAT histone acetyltransferase module
Carica papaya, MapMan bin assignment (PLAZA 5.0)

Identifier: 15.3.4.3.1
Parent bin: RNA biosynthesis > RNA polymerase II-dependent transcription > transcription co-activation > SAGA complex
Child terms with annotated genes: RNA biosynthesis > RNA polymerase II-dependent transcription > transcription co-activation > SAGA complex > HAT histone acetyltransferase module > component GCN5/ADA4 (1); RNA biosynthesis > RNA polymerase II-dependent transcription > transcription co-activation > SAGA complex > HAT histone acetyltransferase module > component ADA2 (6); RNA biosynthesis > RNA polymerase II-dependent transcription > transcription co-activation > SAGA complex > HAT histone acetyltransferase module > component ADA3 (4); RNA biosynthesis > RNA polymerase II-dependent transcription > transcription co-activation > SAGA complex > HAT histone acetyltransferase module > component SGF29 (1)

RNA biosynthesis > RNA polymerase II-dependent transcription > transcription co-activation > SAGA complex > HAT histone acetyltransferase module > component GCN5/ADA4 (1):
- Cpa.g.sc52.102

RNA biosynthesis > RNA polymerase II-dependent transcription > transcription co-activation > SAGA complex > HAT histone acetyltransferase module > component ADA2 (6):
Cpa.g.sc27.246, Cpa.g.sc27.248, Cpa.g.sc27.249, Cpa.g.sc27.250, Cpa.g.sc73.53, Cpa.g.sc73.54

RNA biosynthesis > RNA polymerase II-dependent transcription > transcription co-activation > SAGA complex > HAT histone acetyltransferase module > component ADA3 (4):
Cpa.g.sc28.119, Cpa.g.sc371.6, Cpa.g.sc32.9, Cpa.g.sc5.265

RNA biosynthesis > RNA polymerase II-dependent transcription > transcription co-activation > SAGA complex > HAT histone acetyltransferase module > component SGF29 (1):
- Cpa.g.sc108.80
